Organism: Streptococcus suis BM407. Proteins placed by automatic annotation (unreviewed entries).

Sub-pathway: GMP from XMP (L-Gln route)
Step 1 of 1: GMP synthase (glutamine-hydrolyzing) (EC 6.3.5.2). Genes: guaA (SSUBM407_1031, A0A0H3N498)
  XMP + L-glutamine + ATP + H2O = GMP + L-glutamate + AMP + diphosphate + 2 H(+) [RHEA:11680]

Pathway: GMP biosynthesis (purine metabolism) in Streptococcus suis BM407.
